Organism: Rhizorhabdus dicambivorans. Proteins placed by automatic annotation (unreviewed entries).

Sub-pathway: sirohydrochlorin from precorrin-2
Step 1 of 1: precorrin-2 dehydrogenase (EC 1.3.1.76). Genes: COO09_04195 (A0A2A4FZ65)
  precorrin-2 + NAD(+) = sirohydrochlorin + NADH + 2 H(+) [RHEA:15613]

Not placed at a step:
Other members. Genes: cobA (COO09_18615, A0A2A4FSS6), cobA (COO09_09565, A0A2A4FY58)

Pathway: siroheme biosynthesis (porphyrin-containing compound metabolism) in Rhizorhabdus dicambivorans.
